PpGpp biosynthesis in Dialister hominis

Class: Purine metabolism. Proteins placed by automatic annotation (unreviewed entries).

Sub-pathway: ppGpp from GTP
Step 1 of 2: GTP diphosphokinase (EC 2.7.6.5). Genes: Dia5BBH33_08050 (A0A8D4UU28)
  GTP + ATP = guanosine 3'-diphosphate 5'-triphosphate + AMP [RHEA:22088]

Not placed at a step:
Other members. Genes: Dia5BBH33_04340 (A0A8D4UTM2)
